MapMan bin: Vesicle trafficking > post-Golgi trafficking > target membrane fusion > membrane fusion complexes > Qb-type SNARE components > VTI-group component
Species: Capsicum annuum
Database: MapMan bin assignment (PLAZA 5.0)
Identifier: 22.3.5.1.2.1
Parent bin: Vesicle trafficking > post-Golgi trafficking > target membrane fusion > membrane fusion complexes > Qb-type SNARE components

Genes assigned to this bin (2):
- CAN.G479.62
- CAN.G964.29
